Organism: Pan troglodytes

Receptors in cell-cell communication lists:
- FZD4: listed by ConnectomeDB2025; inferred from the human pair; PMID 31618077
- FZD7: listed by ConnectomeDB2025; inferred from the human pair; PMID 27122540
- LRP6: listed by ConnectomeDB2025; inferred from the human pair; PMID 20713706, 33545636

Ligand: WNT6